Organism: Brachypodium distachyon
Source: MapMan bin assignment (PLAZA 5.0)

Genes assigned to this bin (2):
- LOC100835500 (presenilin-like protein At2g29900)
- LOC100838582 (presenilin-like protein At2g29900)

MapMan bin: Protein modification > targeting peptide maturation > endomembrane system > gamma secretase complex > catalytic component PS
Identifier: 18.11.1.5.1
Parent bin: Protein modification > targeting peptide maturation > endomembrane system > gamma secretase complex
